One subsystem of EMBL GEMs Chryseobacterium formosense LMG 24722, a genome-scale metabolic model of Chryseobacterium formosense LMG 24722: 5 reactions and 4 genes.
The model file names no subsystems; reactions are grouped by the subsystem or pathway that their identifiers have in BiGG, VMH, KEGG or MetaCyc, so a group may be only a fragment of its pathway.

1. 4 Hydroxyphenylpyruvateoxygen oxidoreductase, EC 1.13.11.27
   3-(4-Hydroxyphenyl)pyruvate + O2 => CO2 + Homogentisate  (cytosol)
   Genes: WP_034673352.1

2. Homogentisateoxygen 1 2 oxidoreductase  decyclizing, EC 1.13.11.5
   O2 + Homogentisate => H+ + 4 Maleylacetoacetate  (cytosol)
   Genes: WP_034673356.1

3. Maleylacetoacetate isomerase, EC 5.2.1.2
   4 Maleylacetoacetate => 4 Fumarylacetoacetate  (cytosol)

4. Fumarylacetoacetase, EC 3.7.1.2
   H2O + 4 Fumarylacetoacetate => Acetoacetate + Fumarate + H+  (cytosol)
   Genes: WP_034673346.1

5. 2-hydroxyhepta-2,4-diene-1,7-dioate isomerase
   2-Hydroxyhepta-2-4-dienedioate <=> 2-Oxohept-3-ene-1,7-dioate  (cytosol)
   Genes: WP_034673552.1

Genes: WP_034673352.1, WP_034673346.1, WP_034673356.1, WP_034673552.1

Subsystem: Tyrosine metabolism